A KEGG organism pathway
Organism: Nereida sp. NH-UV-3 (Prokaryotes > Bacteria > Alphaproteobacteria > Nereida)
Genes are placed on KEGG's reference pathway by orthology. The organism may not use every step.
Only part of this genome's gene assignments is listed here.

## Reactions
Glycine => L-Serine. 5,10-Methylenetetrahydrofolate + Glycine + H2O <=> Tetrahydrofolate + L-Serine (R00945, EC 2.1.2.1). Catalysed by glycine hydroxymethyltransferase: glyA2 (NeNHUV3_10610).
2-Phospho-D-glycerate <=> Phosphoenolpyruvate. 2-Phospho-D-glycerate <=> Phosphoenolpyruvate + H2O (R00658, EC 4.2.1.11). Catalysed by enolase 1/2/3: eno (NeNHUV3_05640).
Oxaloacetate => (S)-Malate. (S)-Malate + NAD+ <=> Oxaloacetate + NADH + H+ (R00342, EC 1.1.1.37). Catalysed by malate dehydrogenase: mdh (NeNHUV3_20250).
L-Malyl-CoA => Glyoxylate. L-Malyl-CoA <=> Acetyl-CoA + Glyoxylate (R00473, EC 4.1.3.24). Catalysed by malyl-CoA/(S)-citramalyl-CoA lyase: mcl1 (NeNHUV3_12560).
Acetate <=> Acetyl-CoA. ATP + Acetate + CoA <=> AMP + Diphosphate + Acetyl-CoA (R00235, EC 6.2.1.1). Catalysed by acetyl-CoA synthetase: acsA_2 (NeNHUV3_24130).
(2R)-3-Sulfolactate => 3-Sulfopyruvate. (2R)-3-Sulfolactate + NAD+ <=> 3-Sulfopyruvate + NADH + H+ (R07136, EC 1.1.1.37). Catalysed by malate dehydrogenase: mdh.
D-Fructose 1,6-bisphosphate => D-Fructose 6-phosphate. D-Fructose 1,6-bisphosphate + H2O <=> D-Fructose 6-phosphate + Orthophosphate (R00762, EC 3.1.3.11). Catalysed by fructose-1,6-bisphosphatase II / sedoheptulose-1,7-bisphosphatase: glpX (NeNHUV3_07810).
L-Serine => 5,10-Methylenetetrahydromethanopterin. L-Serine + 5,6,7,8-Tetrahydromethanopterin <=> 5,10-Methylenetetrahydromethanopterin + Glycine + H2O (R09099, EC 2.1.2.1). Catalysed by glycine hydroxymethyltransferase: glyA2.
Formate => CO2. Formate + NAD+ <=> H+ + CO2 + NADH (R00519, EC 1.17.1.9). Catalysed by formate dehydrogenase beta subunit: rsxC (NeNHUV3_23590).
S-(Hydroxymethyl)glutathione => S-Formylglutathione. S-(Hydroxymethyl)glutathione + NAD+ <=> S-Formylglutathione + NADH + H+ (R06983, EC 1.1.1.284). Catalysed by S-(hydroxymethyl)glutathione dehydrogenase / alcohol dehydrogenase: flhA (NeNHUV3_14460).

This pathway is Methane metabolism - Nereida sp. NH-UV-3.
KEGG pathway ner00680
Class: Metabolism > Energy metabolism

Methane is metabolized principally by methanotrophs and methanogens in the global carbon cycle. Methanotrophs consume methane as the only source of carbon, while methanogens produce methane as a metabolic byproduct. Methylotrophs, which are microorganisms that can obtain energy for growth by oxidizing one-carbon compounds, such as methanol and methane, are situated between methanotrophs and methanogens. Methanogens can obtain energy for growth by converting a limited number of substrates to methane under anaerobic conditions. Three types of methanogenic pathways are known: CO2 to methane, methanol to methane, and acetate to methane. Methanogens use 2-mercaptoethanesulfonate (CoM; coenzyme M) as the terminal methyl carrier in methanogenesis and have four enzymes for CoM biosynthesis. Coenzyme B-Coenzyme M heterodisulfide reductase (Hdr), requiring for the final reaction steps of methanogenic pathway, is divided into two types: cytoplasmic HdrABC in most methanogens and membrane-bound HdrED in Methanosarcina species. In methanotrophs and methyltrophs methane is oxidized to form formaldehyde, which is at the diverging point for further oxidation to CO2 for energy source and assimilation for biosynthesis. There are three pathways that convert formaldehyde to C2 or C3 compounds: serine pathway, ribulose monophosphate pathway, and xylulose monophosphate pathway. The first two pathways are found in prokaryotes and the third is found in yeast. As a special case of methylotrophs, various amines can be used as carbon sources in trimethylamine metabolism.
